Organism: Decorospora gaudefroyi. Proteins placed by automatic annotation (unreviewed entries).

Member: thymidylate synthase (EC 2.1.1.45). Genes: BDW02DRAFT_570949 (A0A6A5K7W7)
  dUMP + (6R)-5,10-methylene-5,6,7,8-tetrahydrofolate = 7,8-dihydrofolate + dTMP [RHEA:12104]

Pathway: dTTP biosynthesis (pyrimidine metabolism) in Decorospora gaudefroyi.
